Protein glycosylation in Nyssa sinensis

Class: Protein modification. Proteins placed by automatic annotation (unreviewed entries).

Member: alpha-1,3-mannosyl-glycoprotein 2-beta-N-acetylglucosaminyltransferase (EC 2.4.1.101). Genes: F0562_028396 (A0A5J5B059), F0562_020924 (A0A5J5BX56)
  N(4)-(alpha-D-Man-(1->3)-[alpha-D-Man-(1->3)-[alpha-D-Man-(1->6)]-alpha-D-Man-(1->6)]-beta-D-Man-(1->4)-beta-D-GlcNAc-(1->4)-beta-D-GlcNAc)-L-asparaginyl-[protein] (N-glucan mannose isomer 5A1,2) + UDP-N-acetyl-alpha-D-glucosamine = N(4)-{beta-D-GlcNAc-(1->2)-alpha-D-Man-(1->3)-[alpha-D-Man-(1->3)-[alpha-D-Man-(1->6)]-alpha-D-Man-(1->6)]-beta-D-Man-(1->4)-beta-D-GlcNAc-(1->4)-beta-D-GlcNAc}-L-asparaginyl-[protein] + UDP + H(+) [RHEA:11456]
Member: alpha-1,6-mannosyl-glycoprotein 2-beta-N-acetylglucosaminyltransferase (EC 2.4.1.143). Genes: F0562_011290 (A0A5J5A693)
  an N(4)-{beta-D-GlcNAc-(1->2)-alpha-D-Man-(1->3)-[alpha-D-Man-(1->6)]-beta-D-Man-(1->4)-beta-D-GlcNAc-(1->4)-beta-D-GlcNAc}-L-asparaginyl-[protein] + UDP-N-acetyl-alpha-D-glucosamine = N(4)-{beta-D-GlcNAc-(1->2)-alpha-D-Man-(1->3)-[beta-D-GlcNAc-(1->2)-alpha-D-Man-(1->6)]-beta-D-Man-(1->4)-beta-D-GlcNAc-(1->4)-beta-D-GlcNAc}-L-asparaginyl-[protein] + UDP + H(+) [RHEA:12941]
Member: UDP-N-acetylglucosamine--dolichyl-phosphate N-acetylglucosaminephosphotransferase (EC 2.7.8.15). Genes: F0562_017669 (A0A5J4ZIG1), F0562_015562 (A0A5J4ZKL2), F0562_015566 (A0A5J4ZKQ4), F0562_015565 (A0A5J4ZLZ3), F0562_012539 (A0A5J4ZUY1), F0562_012540 (A0A5J4ZW29), F0562_012498 (A0A5J4ZXI2)
  a di-trans,poly-cis-dolichyl phosphate + UDP-N-acetyl-alpha-D-glucosamine = an N-acetyl-alpha-D-glucosaminyl-diphospho-di-trans,poly-cis-dolichol + UMP [RHEA:13289]
Member: dolichyl-phosphate beta-D-mannosyltransferase (EC 2.4.1.83). Genes: F0562_026898 (A0A5J5B296)
  a di-trans,poly-cis-dolichyl phosphate + GDP-alpha-D-mannose = a di-trans,poly-cis-dolichyl beta-D-mannosyl phosphate + GDP [RHEA:21184]
Member: dolichyl-diphosphooligosaccharide--protein glycotransferase (EC 2.4.99.18). Genes: F0562_029872 (A0A5J5AYU4), F0562_025452 (A0A5J5BFJ2)
  a di-trans,poly-cis-dolichyl diphosphooligosaccharide + L-asparaginyl-[protein] = N(4)-(oligosaccharide-(1->4)-N-acetyl-beta-D-glucosaminyl-(1->4)-N-acetyl-beta-D-glucosaminyl)-L-asparaginyl-[protein] + a di-trans,poly-cis-dolichyl diphosphate + H(+) [RHEA:22980]
Member: GDP-Man:Man1GlcNAc2-PP-dolichol alpha-1,3-mannosyltransferase (EC 2.4.1.132); GDP-Man:Man2GlcNAc2-PP-dolichol alpha-1,6-mannosyltransferase (EC 2.4.1.257). Genes: F0562_007009 (A0A5J5A706)
  a beta-D-Man-(1->4)-beta-D-GlcNAc-(1->4)-alpha-D-GlcNAc-diphospho-di-trans,poly-cis-dolichol + GDP-alpha-D-mannose = an alpha-D-Man-(1->3)-beta-D-Man-(1->4)-beta-D-GlcNAc-(1->4)-alpha-D-GlcNAc-diphospho-di-trans,poly-cis-dolichol + GDP + H(+) [RHEA:29515]
  an alpha-D-Man-(1->3)-beta-D-Man-(1->4)-beta-D-GlcNAc-(1->4)-alpha-D-GlcNAc-diphospho-di-trans,poly-cis-dolichol + GDP-alpha-D-mannose = an alpha-D-Man-(1->3)-[alpha-D-Man-(1->6)]-beta-D-Man-(1->4)-beta-D-GlcNAc-(1->4)-alpha-D-GlcNAc-diphospho-di-trans,poly-cis-dolichol + GDP + H(+) [RHEA:29519]
Member: GDP-Man:Man2GlcNAc2-PP-dolichol alpha-1,6-mannosyltransferase (EC 2.4.1.257); GDP-Man:Man1GlcNAc2-PP-dolichol alpha-1,3-mannosyltransferase (EC 2.4.1.132). Genes: F0562_009019 (A0A5J5AA20)
  an alpha-D-Man-(1->3)-beta-D-Man-(1->4)-beta-D-GlcNAc-(1->4)-alpha-D-GlcNAc-diphospho-di-trans,poly-cis-dolichol + GDP-alpha-D-mannose = an alpha-D-Man-(1->3)-[alpha-D-Man-(1->6)]-beta-D-Man-(1->4)-beta-D-GlcNAc-(1->4)-alpha-D-GlcNAc-diphospho-di-trans,poly-cis-dolichol + GDP + H(+) [RHEA:29519]
  a beta-D-Man-(1->4)-beta-D-GlcNAc-(1->4)-alpha-D-GlcNAc-diphospho-di-trans,poly-cis-dolichol + GDP-alpha-D-mannose = an alpha-D-Man-(1->3)-beta-D-Man-(1->4)-beta-D-GlcNAc-(1->4)-alpha-D-GlcNAc-diphospho-di-trans,poly-cis-dolichol + GDP + H(+) [RHEA:29515]
Member: GDP-Man:Man3GlcNAc2-PP-dolichol alpha-1,2-mannosyltransferase (EC 2.4.1.131). Genes: F0562_031568 (A0A5J5AYJ2)
  an alpha-D-Man-(1->3)-[alpha-D-Man-(1->6)]-beta-D-Man-(1->4)-beta-D-GlcNAc-(1->4)-alpha-D-GlcNAc-diphospho-di-trans,poly-cis-dolichol + 2 GDP-alpha-D-mannose = an alpha-D-Man-(1->2)-alpha-D-Man-(1->2)-alpha-D-Man-(1->3)-[alpha-D-Man-(1->6)]-beta-D-Man-(1->4)-beta-D-GlcNAc-(1->4)-alpha-D-GlcNAc-diphospho-di-trans,poly-cis-dolichol + 2 GDP + 2 H(+) [RHEA:29523]
Member: protein O-GlcNAc transferase (EC 2.4.1.255). Genes: F0562_016023 (A0A5J4ZKQ3)
  L-threonyl-[protein] + UDP-N-acetyl-alpha-D-glucosamine = 3-O-(N-acetyl-beta-D-glucosaminyl)-L-threonyl-[protein] + UDP + H(+) [RHEA:48908]
  L-seryl-[protein] + UDP-N-acetyl-alpha-D-glucosamine = 3-O-(N-acetyl-beta-D-glucosaminyl)-L-seryl-[protein] + UDP + H(+) [RHEA:48904]
Member: ditrans,polycis-polyprenyl diphosphate synthase [(2E,6E)-farnesyl diphosphate specific] (EC 2.5.1.87). Genes: F0562_028605 (A0A5J5B2X8), F0562_020595 (A0A5J5BTH4)
  n isopentenyl diphosphate + (2E,6E)-farnesyl diphosphate = a di-trans,poly-cis-polyprenyl diphosphate + n diphosphate [RHEA:53008]
Other members. Genes: F0562_018065 (A0A5J4ZB25), F0562_018581 (A0A5J4ZE87), F0562_013693 (A0A5J4ZPL5), F0562_014330 (A0A5J4ZQB9), F0562_011583 (A0A5J4ZR36), F0562_012269 (A0A5J4ZUQ3), F0562_011726 (A0A5J4ZVG8), F0562_011977 (A0A5J4ZVZ1), F0562_012680 (A0A5J4ZW39), F0562_012270 (A0A5J4ZX28), F0562_010584 (A0A5J4ZYS9), F0562_010093 (A0A5J4ZZL0), F0562_011058 (A0A5J5A0M4), F0562_011106 (A0A5J5A0X5), F0562_007360 (A0A5J5A360), F0562_007064 (A0A5J5A5H0), F0562_007694 (A0A5J5A6E4), F0562_007828 (A0A5J5A887), F0562_008285 (A0A5J5A9E0), F0562_008787 (A0A5J5A9U1), F0562_009009 (A0A5J5AA25), F0562_033781 (A0A5J5AFR1), F0562_033712 (A0A5J5AGZ5), F0562_005082 (A0A5J5AH74), F0562_005273 (A0A5J5AJT7), F0562_006479 (A0A5J5ANC5), F0562_033414 (A0A5J5APX4), F0562_032212 (A0A5J5AU85), F0562_032841 (A0A5J5AVK3), F0562_031875 (A0A5J5AVL5), F0562_030582 (A0A5J5AYX9), F0562_032228 (A0A5J5B0E2), F0562_028516 (A0A5J5B0H9), F0562_029120 (A0A5J5B446), F0562_028679 (A0A5J5B4Y4), F0562_028242 (A0A5J5B7L3), F0562_028169 (A0A5J5BA46), F0562_026688 (A0A5J5BC11), F0562_023748 (A0A5J5BIW8), F0562_021125 (A0A5J5BMG8), F0562_020676 (A0A5J5BRY1), F0562_020298 (A0A5J5BS30), F0562_020504 (A0A5J5BST8), F0562_020607 (A0A5J5BWH1), F0562_002909 (A0A5J5BXJ5), F0562_004238 (A0A5J5BY12), F0562_003519 (A0A5J5BYT0), F0562_003824 (A0A5J5C088), F0562_000018 (A0A5J5C0B8), F0562_004079 (A0A5J5C0F4), F0562_002286 (A0A5J5C5D3)
